# Lipid metabolism > fatty acid biosynthesis > acetyl-CoA generation > plastidial pyruvate dehydrogenase complex

Organism: Ceratophyllum demersum
Source: MapMan bin assignment (PLAZA 5.0)

Lipid metabolism > fatty acid biosynthesis > acetyl-CoA generation > plastidial pyruvate dehydrogenase complex > E1 pyruvate dehydrogenase subcomplex (4):
- CDE01G0568
- CDE02G4262
- CDE08G0646
- CDE08G0084

Lipid metabolism > fatty acid biosynthesis > acetyl-CoA generation > plastidial pyruvate dehydrogenase complex > dihydrolipoamide acetyltransferase component E2 (4):
- CDE02G3064
- CDE04G3522
- CDE05G3582
- CDE11G0212

Lipid metabolism > fatty acid biosynthesis > acetyl-CoA generation > plastidial pyruvate dehydrogenase complex > dihydrolipoamide dehydrogenase component E3 (1):
CDE08G0708

Identifier: 5.1.2.2
Parent bin: Lipid metabolism > fatty acid biosynthesis > acetyl-CoA generation
Child terms with annotated genes: Lipid metabolism > fatty acid biosynthesis > acetyl-CoA generation > plastidial pyruvate dehydrogenase complex > E1 pyruvate dehydrogenase subcomplex (4); Lipid metabolism > fatty acid biosynthesis > acetyl-CoA generation > plastidial pyruvate dehydrogenase complex > dihydrolipoamide acetyltransferase component E2 (4); Lipid metabolism > fatty acid biosynthesis > acetyl-CoA generation > plastidial pyruvate dehydrogenase complex > dihydrolipoamide dehydrogenase component E3 (1)
